Ethanolamine degradation in Bradyrhizobium uaiense

Class: Amine and polyamine degradation. Proteins placed by automatic annotation (unreviewed entries).

Member: ethanolamine ammonia-lyase (EC 4.3.1.7). Genes: eutB (FNJ47_41605, A0A6P1BUW4)
  ethanolamine = acetaldehyde + NH4(+) [RHEA:15313]
